Organism: Chromochloris zofingiensis
Source: CzofingiensisCyc enzyme list, placed on PMN pathways by enzyme name (computationally predicted pathway/genome database)

Reaction steps:
1. a CDP-diacylglycerol + L-serine => CMP + a phosphatidylserine + H+ (EC 2.7.8.8)
   enzyme: phosphatidylserine synthase, encoded by Cz15g21010, Cz15g21020
2. a phosphatidylserine + H+ => a phosphatidylethanolamine + CO2 (EC 4.1.1.65)
   no enzyme is linked to this step in the database

Genes (2): Cz15g21010, Cz15g21020

Pathway name: phosphatidylserine and phosphatidylethanolamine biosynthesis I

Identifier: PWY-5669
Pathway class: Phosphatidylethanolamine Biosynthesis; Phosphatidylserine Biosynthesis
Linked pathways: glycerone phosphate -> glycolysis I (from glucose 6-phosphate); a CDP-diacylglycerol -> CDP-diacylglycerol biosynthesis I
Evidence in the reference record: experimental

Summary (from the reference record of this pathway):
Phospholipids are the major structural components of biological membranes in plants, animals, and yeasts. In plants, phospholipids predominate extra-chloroplast membranes including the plasma membrane, mitochondria membrane, endoplasmic reticulum, and microsomal membrane, with phosphatidylcholine and phosphatidylethanolamine being the major constituents. Phospholipids are mostly synthesized in the endoplasmic reticulum membrane. Once synthesized, they are transported to other phospholipid containing membranes. There are at least three different pathways contribute to phosphatidylethanolamine biosynthesis, the decarboxylation pathway (depicted here), the phosphoethanolamine transfer pathway (phosphatidylethanolamine biosynthesis II), and the base (head group) exchange reaction (an L-1-phosphatidylethanolamine + L-serine → a 3-O-sn-phosphatidyl-L-serine + ethanolamine). The phosphoethanolamine transfer pathway (phosphatidylethanolamine biosynthesis II) is believed to be the major pathway in phosphatidylserine biosynthesis.
